UMP biosynthesis via de novo pathway in Pseudomonas azotoformans

Class: Pyrimidine metabolism. Proteins placed by automatic annotation (unreviewed entries).

Sub-pathway: (S)-dihydroorotate from bicarbonate
Step 1 of 3: carbamoyl-phosphate synthase (glutamine-hydrolyzing) (EC 6.3.5.5); glutaminase (EC 3.5.1.2). Genes: carA (BLL37_26770, A0A1V2J6X1)
  hydrogencarbonate + L-glutamine + 2 ATP + H2O = carbamoyl phosphate + L-glutamate + 2 ADP + phosphate + 2 H(+) [RHEA:18633]
  L-glutamine + H2O = L-glutamate + NH4(+) [RHEA:15889]
Step 1 of 3: carbamoyl-phosphate synthase (glutamine-hydrolyzing) (EC 6.3.5.5); carbamoyl-phosphate synthase (ammonia) (EC 6.3.4.16). Genes: carB (BLL37_26765, A0A1V2J6L0)
  hydrogencarbonate + L-glutamine + 2 ATP + H2O = carbamoyl phosphate + L-glutamate + 2 ADP + phosphate + 2 H(+) [RHEA:18633]
  hydrogencarbonate + NH4(+) + 2 ATP = carbamoyl phosphate + 2 ADP + phosphate + 2 H(+) [RHEA:18029]
Step 2 of 3: aspartate carbamoyltransferase (EC 2.1.3.2). Genes: pyrB (BLL37_12530, A0A1V2JK84)
  carbamoyl phosphate + L-aspartate = N-carbamoyl-L-aspartate + phosphate + H(+) [RHEA:20013]
Step 3 of 3: dihydroorotase (EC 3.5.2.3). Genes: pyrC (BLL37_19970, A0A1V2JBH3)
  (S)-dihydroorotate + H2O = N-carbamoyl-L-aspartate + H(+) [RHEA:24296]

Sub-pathway: orotate from (S)-dihydroorotate (quinone route)
Step 1 of 1: dihydroorotate dehydrogenase (quinone) (EC 1.3.5.2). Genes: pyrD (BLL37_03100, A0A1V2JUR7)
  (S)-dihydroorotate + a quinone = orotate + a quinol [RHEA:30187]

Sub-pathway: UMP from orotate
Step 1 of 2: orotate phosphoribosyltransferase (EC 2.4.2.10). Genes: pyrE (BLL37_11410, A0A1V2JLS0)
  orotidine 5'-phosphate + diphosphate = orotate + 5-phospho-alpha-D-ribose 1-diphosphate [RHEA:10380]
Step 2 of 2: orotidine-5'-phosphate decarboxylase (EC 4.1.1.23). Genes: pyrF (BLL37_28965, A0A127HZJ7)
  orotidine 5'-phosphate + H(+) = UMP + CO2 [RHEA:11596]
